Coenzyme F0 biosynthesis in Rhodococcus erythropolis PR4

Class: Cofactor biosynthesis. Proteins placed by automatic annotation (unreviewed entries).

Member: 5-amino-6-(D-ribitylamino)uracil--L-tyrosine 4-hydroxyphenyl transferase (EC 2.5.1.147); 7,8-didemethyl-8-hydroxy-5-deazariboflavin synthase (EC 4.3.1.32). Genes: fbiC (RER_41830, C1A2Q6)
  5-amino-6-(D-ribitylamino)uracil + L-tyrosine + S-adenosyl-L-methionine = 5-amino-5-(4-hydroxybenzyl)-6-(D-ribitylimino)-5,6-dihydrouracil + 2-iminoacetate + 5'-deoxyadenosine + L-methionine + H(+) [RHEA:55200]
  5-amino-5-(4-hydroxybenzyl)-6-(D-ribitylimino)-5,6-dihydrouracil + S-adenosyl-L-methionine = 7,8-didemethyl-8-hydroxy-5-deazariboflavin + 5'-deoxyadenosine + L-methionine + NH4(+) + H(+) [RHEA:55204]
